Cell cycle organisation > DNA replication > preinitiation > origin recognition complex > component ORC2
Schrenkiella parvula, MapMan bin assignment (PLAZA 5.0)

Identifier: 13.2.1.1.2
Parent bin: Cell cycle organisation > DNA replication > preinitiation > origin recognition complex

Genes assigned to this bin (1):
- Sp4g19910
